# RNA processing > organelle machinery > pre-mRNA splicing > mitochondrial RNA splicing > group-II intron splicing > type-II splicing factor (nMAT3/4)

Organism: Pisum sativum
Source: MapMan bin assignment (PLAZA 5.0)

Genes assigned to this bin (2):
- Psat6g087880
- Psat5g223160

Identifier: 16.11.4.2.1.3
Parent bin: RNA processing > organelle machinery > pre-mRNA splicing > mitochondrial RNA splicing > group-II intron splicing
